A KEGG organism pathway
Organism: Alkalitalea saponilacus (Prokaryotes > Bacteria > Bacteroidota > Alkalitalea)
Genes are placed on KEGG's reference pathway by orthology. The organism may not use every step.
Only part of this genome's gene assignments is listed here.

Reactions
  2-Aminoethylphosphonate => Phosphonoacetaldehyde. 2-Aminoethylphosphonate + Pyruvate <=> Phosphonoacetaldehyde + L-Alanine (R04152, EC 2.6.1.37). Catalysed by 2-aminoethylphosphonate-pyruvate transaminase: CDL62_07245.

This pathway is Phosphonate and phosphinate metabolism - Alkalitalea saponilacus.
KEGG pathway asx00440
Class: Metabolism > Metabolism of other amino acids
